Organism: Nocardia donostiensis. Proteins placed by automatic annotation (unreviewed entries).

Sub-pathway: dUMP from dCTP
Step 1 of 1: dCTP deaminase (dUMP-forming) (EC 3.5.4.30). Genes: dcd (B0T46_06140, A0A1V2TJ16)
  dCTP + 2 H2O = dUMP + NH4(+) + diphosphate [RHEA:19205]

Sub-pathway: dUMP from dCTP (dUTP route)
Step 2 of 2: dUTP diphosphatase (EC 3.6.1.23). Genes: dut (B0T46_15860, A0A1V2TE00)
  dUTP + H2O = dUMP + diphosphate + H(+) [RHEA:10248]

Pathway: dUMP biosynthesis (pyrimidine metabolism) in Nocardia donostiensis.
